Organism: Jiangella alkaliphila. Proteins placed by automatic annotation (unreviewed entries).

Member: glutathione gamma-glutamate hydrolase (EC 3.4.19.13); gamma-glutamyltransferase (EC 2.3.2.2). Genes: SAMN04488563_5142 (A0A1H2L5A9)
  glutathione + H2O = L-cysteinylglycine + L-glutamate [RHEA:28807]
  an N-terminal (5-L-glutamyl)-[peptide] + an alpha-amino acid = 5-L-glutamyl amino acid + an N-terminal L-alpha-aminoacyl-[peptide] [RHEA:23904]
  an S-substituted glutathione + H2O = an S-substituted L-cysteinylglycine + L-glutamate [RHEA:59468]

Pathway: glutathione metabolism (sulfur metabolism) in Jiangella alkaliphila.
